A KEGG organism pathway
Organism: Streptomyces rochei (Prokaryotes > Bacteria > Actinomycetota > Streptomyces)
Genes are placed on KEGG's reference pathway by orthology. The organism may not use every step.

[Reactions]
Cephalosporin C => Deacetylcephalosporin C. Cephalosporin C + H2O <=> Deacetylcephalosporin C + Acetate (R03062, EC 3.1.1.41). Catalysed by cephalosporin-C deacetylase: SRO_6574, SRO_6575.
Cephalosporin C => (7R)-7-(5-Carboxy-5-oxopentanoyl)aminocephalosporinate. Cephalosporin C + H2O + Oxygen <=> (7R)-7-(5-Carboxy-5-oxopentanoyl)aminocephalosporinate + Ammonia + Hydrogen peroxide (R07400, EC 1.4.3.3). Catalysed by D-amino-acid oxidase: SRO_1225.
Penicillin => 6-Aminopenicillanate. Penicillin + H2O <=> Carboxylate + 6-Aminopenicillanate (R02170, EC 3.5.1.11). Catalysed by penicillin G amidase: SRO_3810, SRO_4291.
Penicillin => Penicilloic acid. Penicillin + H2O <=> Penicilloic acid (R06363, EC 3.5.2.6). Catalysed by beta-lactamase class A: SRO_6766, SRO_6935, SRO_6937.

Name of this pathway: Penicillin and cephalosporin biosynthesis - Streptomyces rochei
KEGG pathway srj00311
Class: Metabolism > Biosynthesis of other secondary metabolites
